Organism: Kribbella solani. Proteins placed by automatic annotation (unreviewed entries).

Member: beta-ketoacyl-[acyl-carrier-protein] synthase III (EC 2.3.1.180). Genes: fabH (HDA44_002720, A0A841DNM7), fabH (HDA44_005959, A0A841E5M9)
  malonyl-[ACP] + acetyl-CoA + H(+) = 3-oxobutanoyl-[ACP] + CO2 + CoA [RHEA:12080]
Member: 3-oxoacyl-[acyl-carrier-protein] reductase (EC 1.1.1.100). Genes: HDA44_002023 (A0A841DJJ2)
  a (3R)-hydroxyacyl-[ACP] + NADP(+) = a 3-oxoacyl-[ACP] + NADPH + H(+) [RHEA:17397]
Member: beta-ketoacyl-[acyl-carrier-protein] synthase I (EC 2.3.1.41); beta-ketoacyl-[acyl-carrier-protein] synthase II (EC 2.3.1.179). Genes: HDA44_002722 (A0A841DNA9)
  a fatty acyl-[ACP] + malonyl-[ACP] + H(+) = a 3-oxoacyl-[ACP] + holo-[ACP] + CO2 [RHEA:22836]
  (9Z)-hexadecenoyl-[ACP] + malonyl-[ACP] + H(+) = 3-oxo-(11Z)-octadecenoyl-[ACP] + holo-[ACP] + CO2 [RHEA:55040]
Other members. Genes: acpP (HDA44_002721, A0A841DRN9)

Pathway: fatty acid biosynthesis (lipid metabolism) in Kribbella solani.
